One subsystem of Gut microbiome atlas model msp_1100, a genome-scale metabolic model of unclassified Clostridiales 5 (metagenomic species pangenome msp_1100): 14 reactions.
The model file names no subsystems; reactions are grouped by the subsystem or pathway that their identifiers have in BiGG, VMH, KEGG or MetaCyc, so a group may be only a fragment of its pathway.

- 2 NAD + CoA + Mevalonic acid <-> 2 NADH + 2 H+ + HMG-CoA in the cytosol. (R)-Mevalonate:NAD+ oxidoreductase (CoA-acetylating) (EC 1.1.1.88), no gene assigned.
- ATP + 5-phosphomevalonate <-> ADP + 5-diphosphomevalonate in the cytosol. ATP:(R)-5-phosphomevalonate phosphotransferase (EC 2.7.4.2), no gene assigned.
- ATP + 5-diphosphomevalonate -> ADP + Phosphate + CO2 + Isopentenyldiphosphate in the cytosol. ATP:(R)-5-diphosphomevalonate carboxy-lyase (dehydrating) (EC 4.1.1.33), no gene assigned.
- Isopentenyldiphosphate <-> DMAPP in the cytosol. Isopentenyl-diphosphate delta3-delta2-isomerase (EC 5.3.3.2), no gene assigned.
- Isopentenyldiphosphate + DMAPP -> PPi + Geranyldiphosphate in the cytosol. Dimethylallyl-diphosphate:isopentenyl-diphosphate (EC 2.5.1.1, 2.5.1.10, 2.5.1.29), no gene assigned.
- Isopentenyldiphosphate + Geranyldiphosphate -> PPi + Farnesyldiphosphate in the cytosol. Geranyl-diphosphate:isopentenyl-diphosphate geranyltrans-transferase (EC 2.5.1.1, 2.5.1.10, 2.5.1.29), no gene assigned.
- 3 Isopentenyldiphosphate + Farnesyldiphosphate -> 3 PPi + all-trans-Hexaprenyl diphosphate in the cytosol. Hexaprenyl-pyrophosphate-synthase (EC 2.5.1.83), no gene assigned.
- 7 Isopentenyldiphosphate + trans,trans,cis-Geranylgeranyl diphosphate -> 7 PPi + Bactoprenyl diphosphate in the cytosol. di-trans,poly-cis-Decaprenyl-diphosphate:isopentenyl-diphosphate (EC 2.5.1.31), no gene assigned.
- CTP + 2-C-methyl-D-erythritol4-phosphate <-> PPi + 4--cytidine5-diphospho-2-C-methyl-D-erythritol in the cytosol. CTP: 2-C-Methyl-D-erythritol 4-phosphate cytidylyltransferase (EC 2.7.7.60), no gene assigned.
- ATP + 4--cytidine5-diphospho-2-C-methyl-D-erythritol <-> ADP + 2-phospho-4--cytidine5-diphospho-2-C-methyl-D-erythritol in the cytosol. ATP: 4-(Cytidine 5'-diphospho)-2-C-methyl-D-erythritol (EC 2.7.1.148), no gene assigned.
- NADP + 2-C-methyl-D-erythritol4-phosphate <-> NADPH + H+ + 1-deoxy-D-xylulose5-phosphate in the cytosol. 1-Deoxy-D-xylulose-5-phosphate isomeroreductase (EC 1.1.1.267), no gene assigned.
- 2-C-methyl-D-erythritol2-4-cyclodiphosphate + 2 Reducedferredoxin <-> H2O + 1-Hydroxy-2-methyl-2-butenyl 4-diphosphate + 2 Oxidizedferredoxin in the cytosol. (E)-4-hydroxy-3-methylbut-2-en-1-yl-diphosphate:oxidized ferredoxinoxidoreductase (hydrating) (EC 1.17.7.1), no gene assigned.
- NADPH + H+ + 1-Hydroxy-2-methyl-2-butenyl 4-diphosphate -> H2O + NADP + Isopentenyldiphosphate in the cytosol. isopentenyl-diphosphate:NAD(P)+ oxidoreductase (EC 1.17.1.2), no gene assigned.
- NADH + H+ + 1-Hydroxy-2-methyl-2-butenyl 4-diphosphate -> H2O + NAD + DMAPP in the cytosol. 1-hydroxy-2-methyl-2-(E)-butenyl 4-diphosphate reductase (dmpp) (EC 1.17.1.2), no gene assigned.

Subsystem: Terpenoid backbone biosynthesis